Vitamin B6 metabolism in Aedoeadaptatus ivorii
Subsystem of 54006.4 (emmamglass/ProbioticsAndWomensHealth), a genome-scale metabolic model of Aedoeadaptatus ivorii. It holds 4 reactions and 3 genes.
The model file names no subsystems; reactions are grouped by the subsystem or pathway that their identifiers have in BiGG, VMH, KEGG or MetaCyc, so a group may be only a fragment of its pathway.
The model names genes by KEGG entries, such as piv:NCTC13079_00268. These are probably homologs, not this organism's own genes.

1. O-Phospho-4-hydroxy-L-threonine:2-oxoglutarate aminotransferase, EC 2.6.1.52
   4-(Phosphonooxy)-threonine + 2-Oxoglutarate <-> 2-Oxo-3-hydroxy-4-phosphobutanoate + L-Glutamate  (cytosol)
   Genes: piv:NCTC13079_00268

2. NAD-dependent threonine 4-phosphate dehydrogenase, EC 1.1.1.262
   NAD + 4-(Phosphonooxy)-threonine <-> 2-Amino-3-oxo-4-phosphonooxybutyrate + NADH + H+  (cytosol)
   Genes: rhj:HZY79_12550

3. rxn05116
   H+ + 2-Amino-3-oxo-4-phosphonooxybutyrate -> 3-Amino-2-oxopropyl phosphate + CO2  (cytosol)
   Genes: rhj:HZY79_12550

4. O-Phospho-4-hydroxy-L-threonine phospho-lyase (adding water), EC 4.2.3.1
   H2O + 4-(Phosphonooxy)-threonine -> 4-Hydroxy-L-threonine + Phosphate  (cytosol)
   Genes: piv:NCTC13079_00563